# Glycerophospholipid metabolism - Methanobrevibacter ruminantium
KEGG pathway mru00564
Organism: Methanobrevibacter ruminantium (Prokaryotes > Archaea > Methanobacteriota > Methanobrevibacter)
Projected from a reference pathway through KEGG orthologs, so not all of it need apply to this organism.
Class: Metabolism > Lipid metabolism

Reactions:
sn-Glycerol 3-phosphate <=> Glycerone phosphate. sn-Glycerol 3-phosphate + NAD+ <=> Glycerone phosphate + NADH + H+ (R00842, EC 1.1.1.94). Catalysed by glycerol-3-phosphate dehydrogenase (NAD(P)+): mru_2188.
Glycerone phosphate => sn-Glycerol 1-phosphate. sn-Glycerol 1-phosphate + NAD+ <=> Glycerone phosphate + NADH + H+ (R05679, EC 1.1.1.261). Catalysed by glycerol-1-phosphate dehydrogenase [NAD(P)+]: egsA (mru_0955).
sn-Glycerol 1-phosphate => 3-(O-Geranylgeranyl)-sn-glycerol 1-phosphate. Geranylgeranyl diphosphate + sn-Glycerol 1-phosphate <=> Diphosphate + 3-(O-Geranylgeranyl)-sn-glycerol 1-phosphate (R04158, EC 2.5.1.41). Catalysed by phosphoglycerol geranylgeranyltransferase: mru_1102.
3-(O-Geranylgeranyl)-sn-glycerol 1-phosphate => 2,3-Bis-(O-geranylgeranyl)-sn-glycerol 1-phosphate. Geranylgeranyl diphosphate + 3-(O-Geranylgeranyl)-sn-glycerol 1-phosphate <=> Diphosphate + 2,3-Bis-(O-geranylgeranyl)-sn-glycerol 1-phosphate (R04520, EC 2.5.1.42). Catalysed by geranylgeranylglycerol-phosphate geranylgeranyltransferase: mru_1885.
2,3-Bis-(O-geranylgeranyl)-sn-glycerol 1-phosphate => CDP-2,3-bis-(O-geranylgeranyl)-sn-glycerol. CTP + 2,3-Bis-(O-geranylgeranyl)-sn-glycerol 1-phosphate <=> Diphosphate + CDP-2,3-bis-(O-geranylgeranyl)-sn-glycerol (R08966, EC 2.7.7.67). Catalysed by CDP-2,3-bis-(O-geranylgeranyl)-sn-glycerol synthase: mru_1693.
CDP-2,3-bis-(O-geranylgeranyl)-sn-glycerol => 2,3-Bis-(O-geranylgeranyl)-sn-glycero-1-phospho-L-serine. CDP-2,3-bis-(O-geranylgeranyl)-sn-glycerol + L-Serine <=> CMP + 2,3-Bis-(O-geranylgeranyl)-sn-glycero-1-phospho-L-serine (R10255, EC 2.7.8.38). Catalysed by archaetidylserine synthase: pssA (mru_1834).
2,3-Bis-(O-geranylgeranyl)-sn-glycerol 1-phosphate => 2,3-Bis-(O-phytanyl)-sn-glycerol 1-phosphate. 2,3-Bis-(O-phytanyl)-sn-glycerol 1-phosphate + 8 NAD+ <=> 2,3-Bis-(O-geranylgeranyl)-sn-glycerol 1-phosphate + 8 NADH + 8 H+ (R10325, EC 1.3.1.101). Catalysed by digeranylgeranylglycerophospholipid reductase: mru_1471, mru_1341, mru_1441.
2,3-Bis-(O-geranylgeranyl)-sn-glycerol 1-phosphate => 2,3-Bis-(O-phytanyl)-sn-glycerol 1-phosphate. 2,3-Bis-(O-phytanyl)-sn-glycerol 1-phosphate + 8 NADP+ <=> 2,3-Bis-(O-geranylgeranyl)-sn-glycerol 1-phosphate + 8 NADPH + 8 H+ (R10326, EC 1.3.1.101). Catalysed by digeranylgeranylglycerophospholipid reductase: mru_1471, mru_1341, mru_1441.
2,3-Bis-(O-geranylgeranyl)-sn-glycerol 1-phosphate => 2,3-Bis-(O-phytanyl)-sn-glycerol 1-phosphate. 2,3-Bis-(O-phytanyl)-sn-glycerol 1-phosphate + Acceptor <=> 2,3-Bis-(O-geranylgeranyl)-sn-glycerol 1-phosphate + Reduced acceptor (R10331, EC 1.3.7.11). Catalysed by digeranylgeranylglycerophospholipid reductase: mru_1471, mru_1341, mru_1441.
Glycerone phosphate => sn-Glycerol 1-phosphate. sn-Glycerol 1-phosphate + NADP+ <=> Glycerone phosphate + NADPH + H+ (R05680, EC 1.1.1.261). Catalysed by glycerol-1-phosphate dehydrogenase [NAD(P)+]: egsA.
sn-Glycerol 3-phosphate <=> Glycerone phosphate. sn-Glycerol 3-phosphate + NADP+ <=> Glycerone phosphate + NADPH + H+ (R00844, EC 1.1.1.94). Catalysed by glycerol-3-phosphate dehydrogenase (NAD(P)+): mru_2188.
